# Staphylococcus aureus M125

Carbohydrate-active enzymes of this genome, by CAZy family (locus or protein name [GenBank protein]).
Taxonomy ID: 1280
Lineage: cellular organisms; Bacteria; Bacillati; Bacillota; Bacilli; Caryophanales; Staphylococcaceae; Staphylococcus
Glycoside Hydrolases (GH) in 16 proteins; GlycosylTransferases (GT) in 22 proteins; Polysaccharide Lyases (PL) in 1 proteins; Carbohydrate Esterases (CE) in 2 proteins; Carbohydrate-Binding Modules (CBM) in 6 proteins

GH1
  JMD56_11080 (LacG) [QSU17606.1]
  JMD56_01200 [QSU18344.1]
GH13
  JMD56_07565 [QSU16956.1]
  JMD56_02515 (TreC) [QSU18586.1]
GH32
  JMD56_10305 [QSU17462.1]
GH73
  JMD56_13495 [QSU18061.1]
  JMD56_04740 [QSU19006.1]
  JMD56_05185 [QSU19088.1]
  JMD56_08910 [QSU17215.1]
  JMD56_11675 [QSU17722.1]
GH170
  JMD56_00840 [QSU18273.1]
GHnc
  JMD56_01775 [QSU18454.1]
  JMD56_00385 [QSU18190.1]
  JMD56_13075 (IsaA) [QSU17982.1]
  JMD56_09930 [QSU17394.1]
  JMD56_10600 (SceD) [QSU17516.1]
GT2
  JMD56_03460 [QSU18757.1]
  JMD56_13045 (CrtQ) [QSU17977.1]
  JMD56_13605 (PgaC) [QSU18082.1]
  JMD56_01160 (TarS) [QSU18336.1]
  JMD56_03785 (CsbB) [QSU18821.1]
GT4
  JMD56_05095 [QSU19070.1]
  JMD56_00675 [QSU18244.1]
  JMD56_03035 [QSU18676.1]
  JMD56_00530 [QSU18218.1]
  JMD56_13515 (GtfA) [QSU18065.1]
  JMD56_07305 (BshA) [QSU16905.1]
  JMD56_00690 (Cap8L) [QSU18247.1]
  JMD56_03040 [QSU18677.1]
GT8
  JMD56_13510 (GtfB) [QSU18064.1]
GT26
  JMD56_03440 [QSU18753.1]
GT28
  JMD56_04980 [QSU19052.1]
  JMD56_07105 [QSU16867.1]
GT51
  JMD56_07265 [QSU16898.1]
  JMD56_08665 [QSU17168.1]
  JMD56_09490 (SgtB) [QSU17313.1]
GT119
  JMD56_05490 (FtsW) [QSU19148.1]
  JMD56_10545 [QSU17505.1]
PL8
  JMD56_11155 (HysA) [QSU17621.1]
CE4
  JMD56_13615 (IcaB) [QSU18084.1]
CE9
  JMD56_03770 (NagA) [QSU18818.1]
CBM50
  JMD56_06175 [QSU19279.1]
  JMD56_04060 [QSU18875.1]
  JMD56_07425 (EbpS) [QSU16929.1]
  JMD56_00430 (SpA) [QSU18198.1]
CBM50+CBM50
  JMD56_03585 [QSU18782.1]
CBM50+CBM50+CBM50
  JMD56_02460 (AaA) [QSU18576.1]